Organism: Alistipes indistinctus YIT 12060. Proteins placed by automatic annotation (unreviewed entries).

Other members. Genes: HMPREF9450_00760 (G5H7V7)

Pathway: purine nucleoside salvage (purine metabolism) in Alistipes indistinctus YIT 12060.
